Pathway: Monobactam biosynthesis - Streptomyces lividans
KEGG pathway slv00261
Organism: Streptomyces lividans (Prokaryotes > Bacteria > Actinomycetota > Streptomyces)
Derived from the reference map by orthology, which does not show that the pathway is active here.
Class: Metabolism > Biosynthesis of other secondary metabolites

[Reactions]
  L-4-Hydroxyphenylglycine + L-Arginine + L-Serine => Nocardicin G. 5 ATP + 3 L-4-Hydroxyphenylglycine + L-Arginine + L-Serine + H2O <=> 5 AMP + 5 Diphosphate + Nocardicin G + L-4-Hydroxyphenylglycyl-L-arginine (R10880). Catalysed by MbtH protein: SLIV_21600, SLIV_35495.
  L-Aspartate => 4-Phospho-L-aspartate. ATP + L-Aspartate <=> ADP + 4-Phospho-L-aspartate (R00480, EC 2.7.2.4). Catalysed by aspartate kinase: ask (SLIV_20220).
  Sulfate => Adenylyl sulfate. ATP + Sulfate <=> Diphosphate + Adenylyl sulfate (R00529, EC 2.7.7.4). Catalysed by sulfate adenylyltransferase subunit 1: cysNC (SLIV_07650); sulfate adenylyltransferase subunit 2: mmcV (SLIV_07645).
  Pyruvate + L-Aspartate 4-semialdehyde => (2S,4S)-4-Hydroxy-2,3,4,5-tetrahydrodipicolinate. L-Aspartate 4-semialdehyde + Pyruvate <=> (2S,4S)-4-Hydroxy-2,3,4,5-tetrahydrodipicolinate + H2O (R10147, EC 4.3.3.7). Catalysed by 4-hydroxy-tetrahydrodipicolinate synthase: dapA2 (SLIV_09915), dapA1 (SLIV_28155), SLIV_28270.
  (2S,4S)-4-Hydroxy-2,3,4,5-tetrahydrodipicolinate => 2,3,4,5-Tetrahydrodipicolinate. 2,3,4,5-Tetrahydrodipicolinate + NAD+ + H2O <=> (2S,4S)-4-Hydroxy-2,3,4,5-tetrahydrodipicolinate + NADH + H+ (R04198, EC 1.17.1.8). Catalysed by 4-hydroxy-tetrahydrodipicolinate reductase: dapB (SLIV_09940).
  (2S,4S)-4-Hydroxy-2,3,4,5-tetrahydrodipicolinate => 2,3,4,5-Tetrahydrodipicolinate. 2,3,4,5-Tetrahydrodipicolinate + NADP+ + H2O <=> (2S,4S)-4-Hydroxy-2,3,4,5-tetrahydrodipicolinate + NADPH + H+ (R04199, EC 1.17.1.8). Catalysed by 4-hydroxy-tetrahydrodipicolinate reductase: dapB.
  L-Tyrosine + 4-Hydroxyphenylglyoxylate => L-4-Hydroxyphenylglycine + 3-(4-Hydroxyphenyl)pyruvate. 4-Hydroxyphenylglyoxylate + L-Tyrosine <=> L-4-Hydroxyphenylglycine + 3-(4-Hydroxyphenyl)pyruvate (R06626, EC 2.6.1.103). Catalysed by (S)-3,5-dihydroxyphenylglycine transaminase: SLIV_21555.
  3-(4-Hydroxyphenyl)pyruvate => (S)-4-Hydroxymandelate. 3-(4-Hydroxyphenyl)pyruvate + Oxygen <=> (S)-4-Hydroxymandelate + CO2 (R06632, EC 1.13.11.46). Catalysed by 4-hydroxymandelate synthase: SLIV_21545.
  (S)-4-Hydroxymandelate => 4-Hydroxyphenylglyoxylate. (S)-4-Hydroxymandelate + Oxygen <=> 4-Hydroxyphenylglyoxylate + Hydrogen peroxide (R06633, EC 1.1.3.46). Catalysed by 4-hydroxymandelate oxidase: SLIV_21550.

[Other genes on the map]
  asd1 (SLIV_20225): Aspartate-semialdehyde dehydrogenase [K00133; EC 1.2.1.11]
  asd2 (SLIV_24475): Aspartate-semialdehyde dehydrogenase [K00133; EC 1.2.1.11]
